Organism: Streptomyces chattanoogensis. Proteins placed by automatic annotation (unreviewed entries).

Sub-pathway: N-formimidoyl-L-glutamate from L-histidine
Step 1 of 3: histidine ammonia-lyase (EC 4.3.1.3). Genes: hutH (ADL29_00060, A0A0N0H492)
  L-histidine = trans-urocanate + NH4(+) [RHEA:21232]
Step 2 of 3: urocanate hydratase (EC 4.2.1.49). Genes: hutU (ADL29_15100, A0A0N0H0M1)
  4-imidazolone-5-propanoate = trans-urocanate + H2O [RHEA:13101]
Step 3 of 3: imidazolonepropionase (EC 3.5.2.7). Genes: hutI (ADL29_15115, A0A0N0XWF7)
  4-imidazolone-5-propanoate + H2O = N-formimidoyl-L-glutamate [RHEA:23660]

Pathway: L-histidine degradation into L-glutamate (amino-acid degradation) in Streptomyces chattanoogensis.
